Organism: Plasmodium berghei ANKA. Proteins placed by automatic annotation (unreviewed entries).

Sub-pathway: L-glutamate from 2-oxoglutarate and L-glutamine (NAD(+) route)
Step 1 of 1: glutamate synthase (NADH) (EC 1.4.1.14). Genes: PBANKA_1009500 (A0A509AMP0)
  2 L-glutamate + NAD(+) = L-glutamine + 2-oxoglutarate + NADH + H(+) [RHEA:13753]

Pathway: L-glutamate biosynthesis via GLT pathway (amino-acid biosynthesis) in Plasmodium berghei ANKA.
